glycerol degradation I

Organism: Zea mays Ki11
Source: MaizeGDB_E2P2_Ki11 E2P2 pathway table (computationally predicted pathway/genome database)

Reaction steps:
1. glycerol [out] => glycerol [in] (TRANS-RXN-131; location: inner membrane (sensu Gram-negative Bacteria))
   no enzyme is linked to this step in the database
2. glycerol + ATP => H+ + sn-glycerol 3-phosphate + ADP (EC 2.7.1.30; GLYCEROL-KIN-RXN)
   enzyme: glycerol kinase, encoded by Zm00030ab068290, Zm00030ab092260, Zm00030ab110780, Zm00030ab162090, Zm00030ab177430, Zm00030ab296000, Zm00030ab338700
3. an electron-transfer quinone + sn-glycerol 3-phosphate [in] => an electron-transfer quinol + glycerone phosphate [in] (EC 1.1.5.3; RXN-15745; location: inner membrane (sensu Gram-negative Bacteria))
   enzyme: glycerol-3-phosphate dehydrogenase, encoded by Zm00030ab423550

Genes (8): Zm00030ab068290, Zm00030ab092260, Zm00030ab110780, Zm00030ab162090, Zm00030ab177430, Zm00030ab296000, Zm00030ab338700, Zm00030ab423550

Identifier: PWY-4261
Pathway class: Glycerol Degradation
Linked pathways: glycerone phosphate -> gluconeogenesis I -> Glycolysis
Evidence in the reference record: experimental

Summary (from the reference record of this pathway):
In higher plants, the primary seed storage reserve is triacylglycerol. During seed germination, triacylglycerol is broken down to fatty acids and glycerol. Fatty acids are converted to sucrose via glyoxylate cycle to support seedling growth. Radio tracer experiments have also demonstrated that glycerol can be converted to sucrose as well. The contribution of carbon stored as glycerol is relatively small, being estimated of 5% of the total carbon. Two possible routes of glycerol catabolism have been proposed. In the first pathway, glycerol is phosphorylated to glycerol-3-phosphate by glycerol kinase, and then converted to dihydroxyacetone phosphate by glycerol-3-phosphate dehydrogenase. In the second pathway, glycerol is coverted to dihydroxyacetone by NAD-dependent glycerol dehydrogenase, and then phosphorylated to dihydroxyacetone phosphate by dihydroxyacetone kinase. The assertion of the first pathway, not the second pathway, in plants is supported by the following evidence: glycerol kinase and glycerol-3-phosphate dehydrogenase activities are detected in germinating seeds, whereas NAD-dependent glycerol dehydrogenase activity is not; the highest expression of the glycerol kinase and the FAD-dependent glycerol-3-phosphate dehydrogenase genes are detected during seed germination; the glycerol kinase mutant, gli1, of Arabidopsis is disrupted in glycerol catabolism and accumulates glycerol. It is worth noting that, in addition to the mitochondrial FAD-dependent glycerol-3-phosphate dehydrogenase, plants also have cytosolic and plastidial NAD-dependent glycerol-3-phosphate dehydrogenase that can convert glycerol-3-phosphate to dihydroxyacetone phosphate. But the NAD-dependent glycerol-3-phosphate dehydrogenase is unlikely to be involved in glycerol degradation since the equilibrium constant favors the synthesis of glycerol-3-phosphate. The product of glycerol degradation, dihydroxyacetone phosphate, can be converted to sugars via gluconeogenesis.
